Pathway: Folate transport and metabolism - Paenibacillus dendritiformis
KEGG pathway pdy04981
Organism: Paenibacillus dendritiformis (Prokaryotes > Bacteria > Bacilli > Paenibacillus)
The steps and any description are KEGG's general ones. This genome's genes are matched to them by orthology.
Only part of this genome's gene assignments is listed here.
Class: Organismal Systems > Digestive system

[Genes]
  QJQ58_05045: dihydrofolate reductase [K00287; EC 1.5.1.3]
  metH (QJQ58_04875): methionine synthase [K00548; EC 2.1.1.13]
  thyA (QJQ58_05040): thymidylate synthase [K00560; EC 2.1.1.45]
  QJQ58_25205: thymidylate synthase [K00560; EC 2.1.1.45]
  glyA (QJQ58_24625): serine hydroxymethyltransferase [K00600; EC 2.1.2.1]
  QJQ58_27225: 5-formyltetrahydrofolate cyclo-ligase [K01934; EC 6.3.3.2]
